Organism: Xianfuyuplasma coldseepsis zrk13, genome GCF_014023125.1 (Mycoplasmota); 6 of 8 orthologous groups of one pathway present.

- PlsC, 1-acyl-sn-glycerol-3-phosphate acyltransferase (COG0204; EC 2.3.1.51): G4Z02_RS02030 (WP_258878193.1, 382 aa), G4Z02_RS03505 (WP_258878479.1, 420 aa), G4Z02_RS05055 (WP_258876914.1, 268 aa), G4Z02_RS07825 (WP_258877457.1, 386 aa), G4Z02_RS08715 (WP_258877632.1, 275 aa)
  a 1-acyl-sn-glycero-3-phosphate + an acyl-CoA = a 1,2-diacyl-sn-glycero-3-phosphate + CoA
- CdsA, CDP-diglyceride synthetase (COG0575; EC 2.7.7.41): G4Z02_RS06680 (WP_258877245.1, 273 aa)
  a 1,2-diacyl-sn-glycero-3-phosphate + CTP + H(+) = a CDP-1,2-diacyl-sn-glycerol + diphosphate
- Cls, Phosphatidylserine/phosphatidylglycerophosphate/cardiolipin synthase (COG1502; EC 2.7.8.8): G4Z02_RS01950 (WP_258878177.1, 514 aa)
  a CDP-1,2-diacyl-sn-glycerol + L-serine = a 1,2-diacyl-sn-glycero-3-phospho-L-serine + CMP + H(+)
- PgsA, Phosphatidylglycerophosphate synthase (COG0558; EC 2.7.8.5): G4Z02_RS07740 (WP_258877440.1, 180 aa)
  a CDP-1,2-diacyl-sn-glycerol + sn-glycerol 3-phosphate = a 1,2-diacyl-sn-glycero-3-phospho-(1'-sn-glycero-3'-phosphate) + CMP + H(+)
- PgpA, Phosphatidylglycerophosphatase A (COG1267; EC 3.1.3.27): G4Z02_RS00775 (WP_258877944.1, 186 aa)
  a 1,2-diacyl-sn-glycero-3-phospho-(1'-sn-glycero-3'-phosphate) + H2O = a 1,2-diacyl-sn-glycero-3-phospho-(1'-sn-glycerol) + phosphate
- PgpB, Membrane-associated phospholipid phosphatase (COG0671; EC 3.1.3.27): G4Z02_RS01670 (WP_258878122.1, 291 aa)
  a 1,2-diacyl-sn-glycero-3-phospho-(1'-sn-glycero-3'-phosphate) + H2O = a 1,2-diacyl-sn-glycero-3-phospho-(1'-sn-glycerol) + phosphate
Not found in this genome: PlsB (COG2937), Psd (COG0688)

Pathway or system: Phospholipid biosynthesis.
